A KEGG organism pathway
Organism: Ciona intestinalis (yellow sea squirt) (Eukaryotes > Animals > other Chordates > Tunicates)
Genes are placed on KEGG's reference pathway by orthology. The organism may not use every step.

Reaction sequence 1 (genes listed for only part of it):
(1) L-Aspartate => Iminoaspartate. L-Aspartate + NAD+ <=> Iminoaspartate + NADH + H+ (R07410, EC 1.4.1.21). Catalysed by aspartate dehydrogenase: 100184692. Alternatively: L-Aspartate + NADP+ <=> Iminoaspartate + NADPH + H+ (R07407, EC 1.4.1.21). Catalysed by aspartate dehydrogenase: 100184692.
(2) Iminoaspartate => Quinolinate. Reaction R04292. No gene is listed for this step.
(3) Quinolinate => Nicotinate D-ribonucleotide. Nicotinate D-ribonucleotide + Diphosphate + CO2 <=> Quinolinate + 5-Phospho-alpha-D-ribose 1-diphosphate (R03348, EC 2.4.2.19). Catalysed by nicotinate-nucleotide pyrophosphorylase (carboxylating): 100179478.
(4) Nicotinate D-ribonucleotide <=> Deamino-NAD+. ATP + Nicotinate D-ribonucleotide <=> Diphosphate + Deamino-NAD+ (R03005, EC 2.7.7.1, 2.7.7.18). Catalysed by nicotinamide mononucleotide adenylyltransferase: 100178979, 100181507.
(5) Deamino-NAD+ => NAD+. ATP + Deamino-NAD+ + L-Glutamine + H2O <=> AMP + Diphosphate + NAD+ + L-Glutamate (R00257, EC 6.3.5.1). Catalysed by NAD+ synthase (glutamine-hydrolysing): 100181628.

Further reactions:
- Nicotinate D-ribonucleotide <=> Nicotinate. Nicotinate D-ribonucleotide + Diphosphate + ADP + Orthophosphate <=> Nicotinate + 5-Phospho-alpha-D-ribose 1-diphosphate + ATP + H2O + H+ (R01724, EC 6.3.4.21). Catalysed by nicotinate phosphoribosyltransferase: 445731.
- Nicotinate D-ribonucleotide => Nicotinate D-ribonucleoside. Nicotinate D-ribonucleotide + H2O <=> Nicotinate D-ribonucleoside + Orthophosphate (R03346, EC 3.1.3.5). Catalysed by 5'-nucleotidase: 100176845, 100183021, 100185509.
- Nicotinate D-ribonucleoside <=> Nicotinate. Nicotinate D-ribonucleoside + Orthophosphate <=> Nicotinate + alpha-D-Ribose 1-phosphate + H+ (R02295, EC 2.4.2.1). Catalysed by purine-nucleoside phosphorylase: 100179264.
- Nicotinate D-ribonucleoside => Nicotinate D-ribonucleotide. Nicotinate D-ribonucleotide + ADP <=> Nicotinate D-ribonucleoside + ATP (R03347, EC 2.7.1.173). Catalysed by nicotinamide/nicotinate riboside kinase: 100182027.
- Deamino-NAD+ => Nicotinate D-ribonucleotide. Deamino-NAD+ + H2O <=> AMP + Nicotinate D-ribonucleotide (R03004, EC 3.6.1.22, 3.6.1.9). Catalysed by ectonucleotide pyrophosphatase/phosphodiesterase family member 1/3: 100175017, 100185210, 100186052; NAD+ diphosphatase: 100177271.
- NAD+ => Nicotinamide D-ribonucleotide. NAD+ + H2O <=> AMP + Nicotinamide D-ribonucleotide (R00103, EC 3.6.1.22, 3.6.1.9). Catalysed by ectonucleotide pyrophosphatase/phosphodiesterase family member 1/3: 100175017, 100185210, 100186052; NAD+ diphosphatase: 100177271.
- Nicotinamide D-ribonucleotide <=> NAD+. ATP + Nicotinamide D-ribonucleotide <=> Diphosphate + NAD+ (R00137, EC 2.7.7.1, 2.7.7.18). Catalysed by nicotinamide mononucleotide adenylyltransferase: 100178979, 100181507.
- NAD+ => NADP+. ATP + NAD+ <=> ADP + NADP+ (R00104, EC 2.7.1.23). Catalysed by NAD+ kinase: 100176768, 100181174.
- NAD+ => Nicotinamide. NAD+ + Histone N6-acetyl-L-lysine + H2O <=> Nicotinamide + Histone-L-lysine + O-Acetyl-ADP-ribose + H+ (R10633, EC 2.3.1.286). Catalysed by NAD-dependent protein deacetylase sirtuin 1: 101242972; NAD-dependent protein deacetylase sirtuin 2: 100185251; NAD-dependent protein deacetylase sirtuin 3: sir2-a (494364); NAD-dependent protein deacetylase/lipoamidase sirtuin 4: 778889; NAD-dependent protein deacetylase sirtuin 5: 100177952; NAD-dependent protein deacetylase sirtuin 6: sir2-d (100170015); NAD-dependent protein deacetylase sirtuin 7: 100185848.
- NAD+ => Nicotinamide. NAD+ + Protein N6-acetyl-L-lysine + H2O <=> Nicotinamide + Protein lysine + O-Acetyl-ADP-ribose + H+ (R10634, EC 2.3.1.286). Catalysed by NAD-dependent protein deacetylase sirtuin 1: 101242972; NAD-dependent protein deacetylase sirtuin 2: 100185251; NAD-dependent protein deacetylase sirtuin 3: sir2-a; NAD-dependent protein deacetylase/lipoamidase sirtuin 4: 778889; NAD-dependent protein deacetylase sirtuin 5: 100177952; NAD-dependent protein deacetylase sirtuin 6: sir2-d; NAD-dependent protein deacetylase sirtuin 7: 100185848.
- NAD+ <=> NADP+. NADPH + NAD+ + H+ <=> NADP+ + NADH + H+ (R13176, EC 7.1.1.1). Catalysed by proton-translocating NAD(P)+ transhydrogenase: 100177202.
- Nicotinamide D-ribonucleotide => Nicotinamide-beta-riboside. Nicotinamide D-ribonucleotide + H2O <=> Nicotinamide-beta-riboside + Orthophosphate (R02323, EC 3.1.3.5). Catalysed by 5'-nucleotidase: 100176845, 100183021, 100185509.
- Nicotinamide-beta-riboside <=> Nicotinamide. Nicotinamide-beta-riboside + Orthophosphate <=> Nicotinamide + alpha-D-Ribose 1-phosphate (R02294, EC 2.4.2.1). Catalysed by purine-nucleoside phosphorylase: 100179264.
- Nicotinamide-beta-riboside => Nicotinamide D-ribonucleotide. ATP + Nicotinamide-beta-riboside <=> ADP + Nicotinamide D-ribonucleotide (R02324, EC 2.7.1.22). Catalysed by nicotinamide/nicotinate riboside kinase: 100182027.

Name of this pathway: Nicotinate and nicotinamide metabolism - Ciona intestinalis (yellow sea squirt)
KEGG pathway cin00760
Class: Metabolism > Metabolism of cofactors and vitamins
